One subsystem of EMBL GEMs Caedibacter varicaedens, a genome-scale metabolic model of Caedibacter varicaedens: 108 reactions and 29 genes.
The model file names no subsystems; reactions are grouped by the subsystem or pathway that their identifiers have in BiGG, VMH, KEGG or MetaCyc, so a group may be only a fragment of its pathway.

reaction | equation | compartment | EC | gene rule | PMID
2-Acyl-sn-glycero-3-phosphatidate (n-C14:0) transporter via facilitated diffusion (periplasm) | 2-tetradecanoyl-sn-glycerol 3-phosphate [periplasm] → 2-tetradecanoyl-sn-glycerol 3-phosphate [cytosol] | several | - | - | -
2-Acyl-sn-glycero-3-phosphatidate (n-C14:1) transporter via facilitated diffusion (periplasm) | 2-tetradec-7-enoyl-sn-glycerol 3-phosphate [periplasm] → 2-tetradec-7-enoyl-sn-glycerol 3-phosphate [cytosol] | several | - | - | -
2-Acyl-sn-glycero-3-phosphatidate (n-C16:0) transporter via facilitated diffusion (periplasm) | 2-hexadecanoyl-sn-glycerol 3-phosphate [periplasm] → 2-hexadecanoyl-sn-glycerol 3-phosphate [cytosol] | several | - | - | -
2-Acyl-sn-glycero-3-phosphatidate (n-C16:1) transporter via facilitated diffusion (periplasm) | 2-hexadec-9-enoyl-sn-glycerol 3-phosphate [periplasm] → 2-hexadec-9-enoyl-sn-glycerol 3-phosphate [cytosol] | several | - | - | -
2-Acyl-sn-glycero-3-phosphatidate (n-C18:0) transporter via facilitated diffusion (periplasm) | 2-octadecanoyl-sn-glycerol 3-phosphate [periplasm] → 2-octadecanoyl-sn-glycerol 3-phosphate [cytosol] | several | - | - | -
2-Acyl-sn-glycero-3-phosphatidate (n-C18:1) transporter via facilitated diffusion (periplasm) | 2-octadec-11-enoyl-sn-glycerol 3-phosphate [periplasm] → 2-octadec-11-enoyl-sn-glycerol 3-phosphate [cytosol] | several | - | - | -
2-Acyl-sn-glycero-3-phosphoethanolamine (n-C12:0) transporter via facilitated diffusion (periplasm) | 2-Acyl-sn-glycero-3-phosphoethanolamine (n-C12:0) [periplasm] → 2-Acyl-sn-glycero-3-phosphoethanolamine (n-C12:0) [cytosol] | several | - | - | -
2-Acyl-sn-glycero-3-phosphoethanolamine (n-C14:0) transporter via facilitated diffusion (periplasm) | 2-Acyl-sn-glycero-3-phosphoethanolamine (n-C14:0) [periplasm] → 2-Acyl-sn-glycero-3-phosphoethanolamine (n-C14:0) [cytosol] | several | - | - | -
2-Acyl-sn-glycero-3-phosphoethanolamine (n-C14:1) transporter via facilitated diffusion (periplasm) | 2-Acyl-sn-glycero-3-phosphoethanolamine (n-C14:1) [periplasm] → 2-Acyl-sn-glycero-3-phosphoethanolamine (n-C14:1) [cytosol] | several | - | - | -
2-Acyl-sn-glycero-3-phosphoethanolamine (n-C16:0) transporter via facilitated diffusion (periplasm) | 2-Acyl-sn-glycero-3-phosphoethanolamine (n-C16:0) [periplasm] → 2-Acyl-sn-glycero-3-phosphoethanolamine (n-C16:0) [cytosol] | several | - | - | -
2-Acyl-sn-glycero-3-phosphoethanolamine (n-C16:1) transporter via facilitated diffusion (periplasm) | 2-Acyl-sn-glycero-3-phosphoethanolamine (n-C16:1) [periplasm] → 2-Acyl-sn-glycero-3-phosphoethanolamine (n-C16:1) [cytosol] | several | - | - | -
2-Acyl-sn-glycero-3-phosphoethanolamine (n-C18:0) transporter via facilitated diffusion (periplasm) | 2-Acyl-sn-glycero-3-phosphoethanolamine (n-C18:0) [periplasm] → 2-Acyl-sn-glycero-3-phosphoethanolamine (n-C18:0) [cytosol] | several | - | - | -
2-Acyl-sn-glycero-3-phosphoethanolamine (n-C18:1) transporter via facilitated diffusion (periplasm) | 2-Acyl-sn-glycero-3-phosphoethanolamine (n-C18:1) [periplasm] → 2-Acyl-sn-glycero-3-phosphoethanolamine (n-C18:1) [cytosol] | several | - | - | -
2-Acyl-sn-glycero-3-phosphoglycerol (n-C14:0) transporter via facilitated diffusion (periplasm) | 2-Acyl-sn-glycero-3-phosphoglycerol (n-C14:0) [periplasm] → 2-Acyl-sn-glycero-3-phosphoglycerol (n-C14:0) [cytosol] | several | - | - | -
2-Acyl-sn-glycero-3-phosphoglycerol (n-C14:1) transporter via facilitated diffusion (periplasm) | 2-Acyl-sn-glycero-3-phosphoglycerol (n-C14:1) [periplasm] → 2-Acyl-sn-glycero-3-phosphoglycerol (n-C14:1) [cytosol] | several | - | - | -
2-Acyl-sn-glycero-3-phosphoglycerol (n-C16:0) transporter via facilitated diffusion (periplasm) | 2-Acyl-sn-glycero-3-phosphoglycerol (n-C16:0) [periplasm] → 2-Acyl-sn-glycero-3-phosphoglycerol (n-C16:0) [cytosol] | several | - | - | -
2-Acyl-sn-glycero-3-phosphoglycerol (n-C16:1) transporter via facilitated diffusion (periplasm) | 2-Acyl-sn-glycero-3-phosphoglycerol (n-C16:1) [periplasm] → 2-Acyl-sn-glycero-3-phosphoglycerol (n-C16:1) [cytosol] | several | - | - | -
2-Acyl-sn-glycero-3-phosphoglycerol (n-C18:0) transporter via facilitated diffusion (periplasm) | 2-Acyl-sn-glycero-3-phosphoglycerol (n-C18:0) [periplasm] → 2-Acyl-sn-glycero-3-phosphoglycerol (n-C18:0) [cytosol] | several | - | - | -
2-Acyl-sn-glycero-3-phosphoglycerol (n-C18:1) transporter via facilitated diffusion (periplasm) | 2-Acyl-sn-glycero-3-phosphoglycerol (n-C18:1) [periplasm] → 2-Acyl-sn-glycero-3-phosphoglycerol (n-C18:1) [cytosol] | several | - | - | -
2-oxobutanoate transport out via proton symport (periplasm) | 2-Oxobutanoate [cytosol] + H+ [cytosol] → H+ [periplasm] + 2-Oxobutanoate [periplasm] | several | - | - | -
3OXOADPt LPAREN pp RPAREN | H+ [periplasm] + 3-Oxoadipate [periplasm] ⇌ H+ [cytosol] + 3-Oxoadipate [cytosol] | several | - | WP_062140194.1 | -
4 hydroxyphenylacetate transport in via proton symport periplasm | H+ [periplasm] + 4-Hydroxyphenylacetate [periplasm] → H+ [cytosol] + 4-Hydroxyphenylacetate [cytosol] | several | - | WP_062141445.1 | -
Na+/Acetate symport (periplasm) | Acetate [periplasm] + Sodium [periplasm] ⇌ Acetate [cytosol] + Sodium [cytosol] | several | - | - | -
2-oxoglutarate reversible transport via symport (periplasm) | 2-Oxoglutarate [periplasm] + H+ [periplasm] ⇌ 2-Oxoglutarate [cytosol] + H+ [cytosol] | several | - | WP_062140194.1 | -
L-aspartate transport in via proton symport (periplasm) | L-Aspartate [periplasm] + H+ [periplasm] → L-Aspartate [cytosol] + H+ [cytosol] | several | - | WP_062139848.1 | -
Butyrate transport via proton symport, reversible (periplasm) | Butyrate (n-C4:0) [periplasm] + H+ [periplasm] ⇌ Butyrate (n-C4:0) [cytosol] + H+ [cytosol] | several | - | - | -
Calcium transport via ABC system (periplasm) | ATP [cytosol] + H2O [cytosol] + Calcium [periplasm] → ADP [cytosol] + Calcium [cytosol] + H+ [cytosol] + Phosphate [cytosol] | several | 3.6.3.8 | - | -
Chitobiose transport via PEP:Pyr PTS (periplasm) | Phosphoenolpyruvate [cytosol] + N,N'-diacetylchitobiose [periplasm] → Diacetylchitobiose-6-phosphate [cytosol] + Pyruvate [cytosol] | several | - | WP_062141200.1 | -
Pyruvate reversible transport via proton symport (periplasm) | H+ [periplasm] + Pyruvate [periplasm] ⇌ H+ [cytosol] + Pyruvate [cytosol] | several | - | - | -
CITt kt | Citrate [periplasm] + H+ [periplasm] → Citrate [cytosol] + H+ [cytosol] | several | - | WP_062139513.1 | -
CO2 transporter via diffusion (periplasm) | CO2 [periplasm] ⇌ CO2 [cytosol] | several | - | none (spontaneous) | -
L-carnitine outward transport (H+ antiport) | L-Carnitine [periplasm] + H+ [periplasm] ⇌ L-Carnitine [cytosol] + H+ [cytosol] | several | - | WP_062139513.1 or WP_062139539.1 | -
Crotonobetaine transport via ABC system (periplasm) | ATP [cytosol] + H2O [cytosol] + Crotonobetaine [periplasm] → ADP [cytosol] + Crotonobetaine [cytosol] + H+ [cytosol] + Phosphate [cytosol] | several | - | - | -
Cronobetaine outward transport (H+ antiport) | Crotonobetaine [periplasm] + H+ [periplasm] ⇌ Crotonobetaine [cytosol] + H+ [cytosol] | several | - | WP_062139513.1 or WP_062139539.1 | -
L-cysteine export via facilitated transport | L-Cysteine [cytosol] → L-Cysteine [periplasm] | several | - | WP_062140252.1 | -
D-alanine transport in via proton symport (periplasm) | D-Alanine [periplasm] + H+ [periplasm] → D-Alanine [cytosol] + H+ [cytosol] | several | - | - | -
D-arabinose transport via proton symport (periplasm) | H+ [periplasm] + D Arabinose [periplasm] → H+ [cytosol] + D Arabinose [cytosol] | several | - | WP_062141006.1 | -
Ethanol reversible transport via diffusion (periplasm) | Ethanol [periplasm] ⇌ Ethanol [cytosol] | several | - | none (spontaneous) | -
Iron (II) transport via ABC system (GTP) (periplasm) | GTP [cytosol] + H2O [cytosol] + Fe2+ [periplasm] → Fe2+ [cytosol] + GDP [cytosol] + H+ [cytosol] + Phosphate [cytosol] | several | - | WP_062140807.1 | -
Iron (III) transport via ABC system (GTP) (periplasm) | GTP [cytosol] + H2O [cytosol] + Fe3+ [periplasm] → Fe3+ [cytosol] + GDP [cytosol] + H+ [cytosol] + Phosphate [cytosol] | several | - | WP_062140807.1 | -
Enterochelin transport2 via ABC system periplasm | ATP [cytosol] + Enterochelin [cytosol] + H2O [cytosol] → ADP [cytosol] + H+ [cytosol] + Phosphate [cytosol] + Enterochelin [periplasm] | several | - | WP_082168529.1 | -
Fructose transport via PEP:Pyr PTS (f6p generating) (periplasm) | Phosphoenolpyruvate [cytosol] + D-Fructose [periplasm] → D-Fructose 6-phosphate [cytosol] + Pyruvate [cytosol] | several | - | - | -
D-glucarate transport via proton symport, reversible (periplasm) | D-Glucarate [periplasm] + H+ [periplasm] ⇌ D-Glucarate [cytosol] + H+ [cytosol] | several | - | WP_062140229.1 | -
D-glucuronate transport via proton symport, reversible (periplasm) | D-Glucuronate [periplasm] + H+ [periplasm] ⇌ D-Glucuronate [cytosol] + H+ [cytosol] | several | - | - | -
L-glutamate transport via proton symport, reversible (periplasm) | L-Glutamate [periplasm] + H+ [periplasm] ⇌ L-Glutamate [cytosol] + H+ [cytosol] | several | - | WP_062139848.1 | -
Glycine betaine transport via proton symport (periplasm) | Glycine betaine [periplasm] + H+ [periplasm] → Glycine betaine [cytosol] + H+ [cytosol] | several | - | WP_062139539.1 | -
Glycerol-3-phosphate : phosphate antiporter (periplasm) | Phosphate [cytosol] + Glycerol 3-phosphate [periplasm] → Glycerol 3-phosphate [cytosol] + Phosphate [periplasm] | several | - | WP_062140369.1 | -
Glycerol transport via channel (periplasm) | Glycerol [cytosol] ⇌ Glycerol [periplasm] | several | - | none (spontaneous) | -
Guanine transport via diffusion (periplasm) | Guanine [periplasm] ⇌ Guanine [cytosol] | several | - | - | -
H2O transport via diffusion (periplasm) | H2O [periplasm] ⇌ H2O [cytosol] | several | - | none (spontaneous) | -
Hydrogen transport diffusion (periplasm) | H2 [periplasm] ⇌ H2 [cytosol] | several | - | none (spontaneous) | -
Hypoxanthine transport (periplasm) | Hypoxanthine [periplasm] ⇌ Hypoxanthine [cytosol] | several | - | - | -
ICITt kt | H+ [periplasm] + Isocitrate [periplasm] ⇌ H+ [cytosol] + Isocitrate [cytosol] | several | - | WP_062139513.1 | -
L-isoleucine reversible transport via proton symport (periplasm) | H+ [periplasm] + L-Isoleucine [periplasm] ⇌ H+ [cytosol] + L-Isoleucine [cytosol] | several | - | - | -
KDO(2)-lipid IV A transport via ABC system (periplasm) | ATP [cytosol] + H2O [cytosol] + KDO(2)-lipid IV(A) [cytosol] → ADP [cytosol] + H+ [cytosol] + Phosphate [cytosol] + KDO(2)-lipid IV(A) [periplasm] | several | - | WP_062140361.1 or WP_062141483.1 | -
L-leucine reversible transport via proton symport (periplasm) | H+ [periplasm] + L-Leucine [periplasm] ⇌ H+ [cytosol] + L-Leucine [cytosol] | several | - | - | -
L-lysine transport out via proton antiport (cytoplasm to periplasm) | L-Lysine [cytosol] + H+ [periplasm] → H+ [cytosol] + L-Lysine [periplasm] | several | - | WP_062139946.1 | -
Methanol reversible transport via diffusion (periplasm) | Methanol [periplasm] ⇌ Methanol [cytosol] | several | - | none (spontaneous) | -
Nitrate transport in via proton symport (periplasm) | H+ [periplasm] + Nitrate [periplasm] → H+ [cytosol] + Nitrate [cytosol] | several | - | - | -
Phosphatidate transport via ABC system (n-C12:0, periplasm) | ATP [cytosol] + H2O [cytosol] + 1,2-didodecanoyl-sn-glycerol 3-phosphate [cytosol] → ADP [cytosol] + H+ [cytosol] + Phosphate [cytosol] + 1,2-didodecanoyl-sn-glycerol 3-phosphate [periplasm] | several | - | WP_062140361.1 or WP_062141483.1 | -
Phosphatidate transport via ABC system (n-C14:0, periplasm) | ATP [cytosol] + H2O [cytosol] + 1,2-ditetradecanoyl-sn-glycerol 3-phosphate [cytosol] → ADP [cytosol] + H+ [cytosol] + Phosphate [cytosol] + 1,2-ditetradecanoyl-sn-glycerol 3-phosphate [periplasm] | several | - | WP_062140361.1 or WP_062141483.1 | -
Phosphatidate transport via ABC system (n-C14:1, periplasm) | ATP [cytosol] + H2O [cytosol] + 1,2-ditetradec-7-enoyl-sn-glycerol 3-phosphate [cytosol] → ADP [cytosol] + H+ [cytosol] + Phosphate [cytosol] + 1,2-ditetradec-7-enoyl-sn-glycerol 3-phosphate [periplasm] | several | - | WP_062140361.1 or WP_062141483.1 | -
Phosphatidate transport via ABC system (n-C16:0, periplasm) | ATP [cytosol] + H2O [cytosol] + 1,2-dihexadecanoyl-sn-glycerol 3-phosphate [cytosol] → ADP [cytosol] + H+ [cytosol] + Phosphate [cytosol] + 1,2-dihexadecanoyl-sn-glycerol 3-phosphate [periplasm] | several | - | WP_062140361.1 or WP_062141483.1 | -
Phosphatidate transport via ABC system (n-C16:1, periplasm) | ATP [cytosol] + H2O [cytosol] + 1,2-dihexadec-9-enoyl-sn-glycerol 3-phosphate [cytosol] → ADP [cytosol] + H+ [cytosol] + Phosphate [cytosol] + 1,2-dihexadec-9-enoyl-sn-glycerol 3-phosphate [periplasm] | several | - | WP_062140361.1 or WP_062141483.1 | -
Phosphatidate transport via ABC system (n-C18:0, periplasm) | ATP [cytosol] + H2O [cytosol] + 1,2-dioctadecanoyl-sn-glycerol 3-phosphate [cytosol] → ADP [cytosol] + H+ [cytosol] + Phosphate [cytosol] + 1,2-dioctadecanoyl-sn-glycerol 3-phosphate [periplasm] | several | - | WP_062140361.1 or WP_062141483.1 | -
Phosphatidate transport via ABC system (n-C18:1, periplasm) | ATP [cytosol] + H2O [cytosol] + 1,2-dioctadec-11-enoyl-sn-glycerol 3-phosphate [cytosol] → ADP [cytosol] + H+ [cytosol] + Phosphate [cytosol] + 1,2-dioctadec-11-enoyl-sn-glycerol 3-phosphate [periplasm] | several | - | WP_062140361.1 or WP_062141483.1 | -
Phenylacetic acid transport via sodium symport MSF | Sodium [periplasm] + Phenylacetic acid [periplasm] ⇌ Sodium [cytosol] + Phenylacetic acid [cytosol] | several | - | - | -
Phosphatidylethanolamine transport via ABC system (n-C12:0, periplasm) | ATP [cytosol] + H2O [cytosol] + Phosphatidylethanolamine (didodecanoyl, n-C12:0) [cytosol] → ADP [cytosol] + H+ [cytosol] + Phosphate [cytosol] + Phosphatidylethanolamine (didodecanoyl, n-C12:0) [periplasm] | several | - | WP_062140361.1 or WP_062140663.1 or WP_062141483.1 | -
Phosphatidylethanolamine transport via ABC system (n-C14:0, periplasm) | ATP [cytosol] + H2O [cytosol] + Phosphatidylethanolamine (ditetradecanoyl, n-C14:0) [cytosol] → ADP [cytosol] + H+ [cytosol] + Phosphate [cytosol] + Phosphatidylethanolamine (ditetradecanoyl, n-C14:0) [periplasm] | several | - | WP_062140361.1 or WP_062141483.1 | -
Phosphatidylethanolamine transport via ABC system (n-C14:1, periplasm) | ATP [cytosol] + H2O [cytosol] + Phosphatidylethanolamine (ditetradec-7-enoyl, n-C14:1) [cytosol] → ADP [cytosol] + H+ [cytosol] + Phosphate [cytosol] + Phosphatidylethanolamine (ditetradec-7-enoyl, n-C14:1) [periplasm] | several | - | WP_062140361.1 or WP_062141483.1 | -
Phosphatidylethanolamine transport via ABC system (n-C16:0, periplasm) | ATP [cytosol] + H2O [cytosol] + Phosphatidylethanolamine (dihexadecanoyl, n-C16:0) [cytosol] → ADP [cytosol] + H+ [cytosol] + Phosphate [cytosol] + Phosphatidylethanolamine (dihexadecanoyl, n-C16:0) [periplasm] | several | - | WP_062140361.1 or WP_062140663.1 or WP_062141483.1 | -
Phosphatidylethanolamine transport via ABC system (n-C16:1, periplasm) | ATP [cytosol] + H2O [cytosol] + Phosphatidylethanolamine (dihexadec-9enoyl, n-C16:1) [cytosol] → ADP [cytosol] + H+ [cytosol] + Phosphate [cytosol] + Phosphatidylethanolamine (dihexadec-9enoyl, n-C16:1) [periplasm] | several | - | WP_062140361.1 or WP_062140663.1 or WP_062141483.1 | -
Phosphatidylethanolamine transport via ABC system (n-C18:0, periplasm) | ATP [cytosol] + H2O [cytosol] + Phosphatidylethanolamine (dioctadecanoyl, n-C18:0) [cytosol] → ADP [cytosol] + H+ [cytosol] + Phosphate [cytosol] + Phosphatidylethanolamine (dioctadecanoyl, n-C18:0) [periplasm] | several | - | WP_062140361.1 or WP_062140663.1 or WP_062141483.1 | -
Phosphatidylethanolamine transport via ABC system (n-C18:1, periplasm) | ATP [cytosol] + H2O [cytosol] + Phosphatidylethanolamine (dioctadec-11-enoyl, n-C18:1) [cytosol] → ADP [cytosol] + H+ [cytosol] + Phosphate [cytosol] + Phosphatidylethanolamine (dioctadec-11-enoyl, n-C18:1) [periplasm] | several | - | WP_062140361.1 or WP_062140663.1 or WP_062141483.1 | -
Phosphatidylglycerol transport via ABC system (n-C12:0, periplasm) | ATP [cytosol] + H2O [cytosol] + Phosphatidylglycerol (didodecanoyl, n-C12:0) [cytosol] → ADP [cytosol] + H+ [cytosol] + Phosphate [cytosol] + Phosphatidylglycerol (didodecanoyl, n-C12:0) [periplasm] | several | - | WP_062140361.1 or WP_062141483.1 | -
Phosphatidylglycerol transport via ABC system (n-C14:0, periplasm) | ATP [cytosol] + H2O [cytosol] + Phosphatidylglycerol (ditetradecanoyl, n-C14:0) [cytosol] → ADP [cytosol] + H+ [cytosol] + Phosphate [cytosol] + Phosphatidylglycerol (ditetradecanoyl, n-C14:0) [periplasm] | several | - | WP_062140361.1 or WP_062141483.1 | -
Phosphatidylglycerol transport via ABC system (n-C14:1, periplasm) | ATP [cytosol] + H2O [cytosol] + Phosphatidylglycerol (ditetradec-7-enoyl, n-C14:1) [cytosol] → ADP [cytosol] + H+ [cytosol] + Phosphate [cytosol] + Phosphatidylglycerol (ditetradec-7-enoyl, n-C14:1) [periplasm] | several | - | WP_062140361.1 or WP_062141483.1 | -
Phosphatidylglycerol transport via ABC system (n-C16:0, periplasm) | ATP [cytosol] + H2O [cytosol] + Phosphatidylglycerol (dihexadecanoyl, n-C16:0) [cytosol] → ADP [cytosol] + H+ [cytosol] + Phosphate [cytosol] + Phosphatidylglycerol (dihexadecanoyl, n-C16:0) [periplasm] | several | - | WP_062140361.1 or WP_062141483.1 | -
Phosphatidylglycerol transport via ABC system (n-C16:1, periplasm) | ATP [cytosol] + H2O [cytosol] + Phosphatidylglycerol (dihexadec-9-enoyl, n-C16:1) [cytosol] → ADP [cytosol] + H+ [cytosol] + Phosphate [cytosol] + Phosphatidylglycerol (dihexadec-9-enoyl, n-C16:1) [periplasm] | several | - | WP_062140361.1 or WP_062141483.1 | -
Phosphatidylglycerol transport via ABC system (n-C18:0, periplasm) | ATP [cytosol] + H2O [cytosol] + Phosphatidylglycerol (dioctadecanoyl, n-C18:0) [cytosol] → ADP [cytosol] + H+ [cytosol] + Phosphate [cytosol] + Phosphatidylglycerol (dioctadecanoyl, n-C18:0) [periplasm] | several | - | WP_062140361.1 or WP_062141483.1 | -
Phosphatidylglycerol transport via ABC system (n-C18:1, periplasm) | ATP [cytosol] + H2O [cytosol] + Phosphatidylglycerol (dioctadec-11-enoyl, n-C18:1) [cytosol] → ADP [cytosol] + H+ [cytosol] + Phosphate [cytosol] + Phosphatidylglycerol (dioctadec-11-enoyl, n-C18:1) [periplasm] | several | - | WP_062140361.1 or WP_062141483.1 | -
Phosphatidylglycerophosphate transport via ABC system (n-C12:0, periplasm) | ATP [cytosol] + H2O [cytosol] + Phosphatidylglycerophosphate (didodecanoyl, n-C12:0) [cytosol] → ADP [cytosol] + H+ [cytosol] + Phosphate [cytosol] + Phosphatidylglycerophosphate (didodecanoyl, n-C12:0) [periplasm] | several | - | WP_062140361.1 or WP_062140663.1 or WP_062141483.1 | -
Phosphatidylglycerophosphate transport via ABC system (n-C14:0, periplasm) | ATP [cytosol] + H2O [cytosol] + Phosphatidylglycerophosphate (ditetradecanoyl, n-C14:0) [cytosol] → ADP [cytosol] + H+ [cytosol] + Phosphate [cytosol] + Phosphatidylglycerophosphate (ditetradecanoyl, n-C14:0) [periplasm] | several | - | WP_062140361.1 or WP_062141483.1 | -
Phosphatidylglycerophosphate transport via ABC system (n-C14:1, periplasm) | ATP [cytosol] + H2O [cytosol] + Phosphatidylglycerophosphate (ditetradec-7-enoyl, n-C14:1) [cytosol] → ADP [cytosol] + H+ [cytosol] + Phosphate [cytosol] + Phosphatidylglycerophosphate (ditetradec-7-enoyl, n-C14:1) [periplasm] | several | - | WP_062140361.1 or WP_062141483.1 | -
Phosphatidylglycerophosphate transport via ABC system (n-C16:0, periplasm) | ATP [cytosol] + H2O [cytosol] + Phosphatidylglycerophosphate (dihexadecanoyl, n-C16:0) [cytosol] → ADP [cytosol] + H+ [cytosol] + Phosphate [cytosol] + Phosphatidylglycerophosphate (dihexadecanoyl, n-C16:0) [periplasm] | several | - | WP_062140361.1 or WP_062140663.1 or WP_062141483.1 | -
Phosphatidylglycerophosphate transport via ABC system (n-C16:1, periplasm) | ATP [cytosol] + H2O [cytosol] + Phosphatidylglycerophosphate (dihexadec-9-enoyl, n-C16:1) [cytosol] → ADP [cytosol] + H+ [cytosol] + Phosphate [cytosol] + Phosphatidylglycerophosphate (dihexadec-9-enoyl, n-C16:1) [periplasm] | several | - | WP_062140361.1 or WP_062140663.1 or WP_062141483.1 | -
Phosphatidylglycerophosphate transport via ABC system (n-C18:0, periplasm) | ATP [cytosol] + H2O [cytosol] + Phosphatidylglycerophosphate (dioctadecanoyl, n-C18:0) [cytosol] → ADP [cytosol] + H+ [cytosol] + Phosphate [cytosol] + Phosphatidylglycerophosphate (dioctadecanoyl, n-C18:0) [periplasm] | several | - | WP_062140361.1 or WP_062140663.1 or WP_062141483.1 | -
Phosphatidylglycerophosphate transport via ABC system (n-C18:1, periplasm) | ATP [cytosol] + H2O [cytosol] + Phosphatidylglycerophosphate (dioctadec-11-enoyl, n-C18:1) [cytosol] → ADP [cytosol] + H+ [cytosol] + Phosphate [cytosol] + Phosphatidylglycerophosphate (dioctadec-11-enoyl, n-C18:1) [periplasm] | several | - | WP_062140361.1 or WP_062140663.1 or WP_062141483.1 | -
Phosphate transport in via three Na+ symporter (periplasm) | 3 Sodium [periplasm] + Phosphate [periplasm] → 3 Sodium [cytosol] + Phosphate [cytosol] | several | - | - | -
Pantothenate sodium symporter (periplasm) | Sodium [periplasm] + (R)-Pantothenate [periplasm] → Sodium [cytosol] + (R)-Pantothenate [cytosol] | several | - | WP_062138974.1 | -
Inorganic diphosphatase (one proton translocation) (periplasm) | H2O [cytosol] + Diphosphate [cytosol] → 2 Phosphate [cytosol] + H+ [periplasm] | several | 3.6.1.1 | WP_062139391.1 | -
L-proline reversible transport via proton symport (periplasm) | H+ [periplasm] + L-Proline [periplasm] ⇌ H+ [cytosol] + L-Proline [cytosol] | several | - | WP_062139513.1 or WP_062139539.1 | -
Putrescine transport via ABC system (periplasm) | ATP [cytosol] + H2O [cytosol] + Putrescine [periplasm] → ADP [cytosol] + H+ [cytosol] + Phosphate [cytosol] + Putrescine [cytosol] | several | 3.6.3.31 | (WP_062141169.1 and WP_062141171.1 and WP_062141175.1 and WP_062141214.1) or (WP_062141169.1 and WP_062141171.1 and WP_062141214.1 and WP_082168586.1) | -
Putrescine/ornithine antiporter (periplasm) | Ornithine [cytosol] + Putrescine [periplasm] ⇌ Putrescine [cytosol] + Ornithine [periplasm] | several | - | WP_062139142.1 | -
Arginine/ornithine antiporter (periplasm) | Ornithine [cytosol] + L-Arginine [periplasm] ⇌ L-Arginine [cytosol] + Ornithine [periplasm] | several | - | - | -
Arginine/agmatine antiport (periplasm) | Agmatine [cytosol] + L-Arginine [periplasm] ⇌ L-Arginine [cytosol] + Agmatine [periplasm] | several | - | WP_062139142.1 | -
L-arginine transport out via proton antiport (cytoplasm to periplasm) | L-Arginine [cytosol] + H+ [periplasm] → H+ [cytosol] + L-Arginine [periplasm] | several | - | WP_062139946.1 | -
Putrescine transport in via proton symport | H+ [periplasm] + Putrescine [periplasm] → H+ [cytosol] + Putrescine [cytosol] | several | - | WP_062139142.1 | -
Salmochelin S4 transport via ABC system periplasm | ATP [cytosol] + H2O [cytosol] + Salmochelin-S4 [cytosol] → ADP [cytosol] + H+ [cytosol] + Phosphate [cytosol] + Salmochelin-S4 [periplasm] | several | - | WP_082168529.1 | -
Shikimate transport in via proton symport (periplasm) | H+ [periplasm] + Shikimate [periplasm] → H+ [cytosol] + Shikimate [cytosol] | several | - | WP_062140194.1 | -
Toluene transport via diffusion | Toluene [periplasm] ⇌ Toluene [cytosol] | several | - | - | -
L-tyrosine reversible transport via proton symport (periplasm) | H+ [periplasm] + L-Tyrosine [periplasm] ⇌ H+ [cytosol] + L-Tyrosine [cytosol] | several | - | WP_062140687.1 or WP_082168562.1 | -
UHBZ1t LPAREN pp RPAREN | H+ [periplasm] + 4-Hydroxybenzoate [periplasm] ⇌ 4-Hydroxybenzoate [cytosol] + H+ [cytosol] | several | - | - | -
L-valine reversible transport via proton symport (periplasm) | H+ [periplasm] + L-Valine [periplasm] ⇌ H+ [cytosol] + L-Valine [cytosol] | several | - | - | -
D-carnitine outward transport (H+ antiport) | D-Carnitine [periplasm] + H+ [periplasm] ⇌ D-Carnitine [cytosol] + H+ [cytosol] | several | - | WP_062139513.1 or WP_062139539.1 | -
L-carnitine/D-carnitine antiporter (periplasm) | D-Carnitine [cytosol] + L-Carnitine [periplasm] → L-Carnitine [cytosol] + D-Carnitine [periplasm] | several | - | - | -
Indole transport via proton symport, irreversible (periplasm) | H+ [cytosol] + Indole [cytosol] → H+ [periplasm] + Indole [periplasm] | several | - | WP_062140906.1 or WP_062141304.1 or (WP_062140906.1 and WP_062141306.1) | -
Indole transport via proton symport, reversible (periplasm) | H+ [periplasm] + Indole [periplasm] ⇌ H+ [cytosol] + Indole [cytosol] | several | - | - | -

Genes: WP_062140194.1, WP_062141445.1, WP_062139142.1, WP_062139946.1, WP_062139848.1, WP_062141200.1, WP_062139513.1, WP_062139539.1, WP_062140252.1, WP_062141006.1, WP_062140807.1, WP_082168529.1, WP_062140229.1, WP_062140369.1, WP_062140906.1, WP_062141304.1, WP_062141306.1, WP_062140361.1, WP_062141483.1, WP_062140663.1, WP_062138974.1, WP_062139391.1, WP_062141169.1, WP_062141171.1, WP_062141175.1, WP_062141214.1, WP_082168586.1, WP_062140687.1, WP_082168562.1

Subsystem: Transport, Inner Membrane